FAD biosynthesis in Buttiauxella noackiae ATCC 51607

Class: Cofactor biosynthesis. Proteins placed by automatic annotation (unreviewed entries).

Sub-pathway: FAD from FMN
Step 1 of 1: FAD synthase (EC 2.7.7.2); riboflavin kinase (EC 2.7.1.26). Genes: M979_2865 (A0A1B7HKX6)
  FMN + ATP + H(+) = FAD + diphosphate [RHEA:17237]
  riboflavin + ATP = FMN + ADP + H(+) [RHEA:14357]
